Trehalose biosynthesis in Desulfallas thermosapovorans DSM 6562

Class: Glycan biosynthesis. Proteins placed by automatic annotation (unreviewed entries).

Other members. Genes: LX24_00743 (A0A5S4ZVF1)
